# Protein biosynthesis > ribosome biogenesis > small ribosomal subunit (SSU) > SSU proteome > component RPS24

Organism: Davidia involucrata
Source: MapMan bin assignment (PLAZA 5.0)

Genes assigned to this bin (3):
- Dinv17757
- Dinv32919
- Dinv34768

Identifier: 17.1.3.1.25
Parent bin: Protein biosynthesis > ribosome biogenesis > small ribosomal subunit (SSU) > SSU proteome
